1-deoxy-D-xylulose 5-phosphate biosynthesis in Flavobacterium beibuense F44-8

Class: Metabolic intermediate biosynthesis. Proteins placed by automatic annotation (unreviewed entries).

Sub-pathway: 1-deoxy-D-xylulose 5-phosphate from D-glyceraldehyde 3-phosphate and pyruvate
Step 1 of 1: 1-deoxy-D-xylulose-5-phosphate synthase (EC 2.2.1.7). Genes: dxs (Q763_13725, A0A0A2LGW8)
  D-glyceraldehyde 3-phosphate + pyruvate + H(+) = 1-deoxy-D-xylulose 5-phosphate + CO2 [RHEA:12605]
